A KEGG organism pathway
Organism: Actinocatenispora sera (Prokaryotes > Bacteria > Actinomycetota > Actinocatenispora)
Derived from the reference map by orthology, which does not show that the pathway is active here.

## Reaction sequence 1
1. Chorismate => 3-[(1-Carboxyvinyl)oxy]benzoate. Chorismate <=> 3-[(1-Carboxyvinyl)oxy]benzoate + H2O (R10666, EC 4.2.1.151). Catalysed by chorismate dehydratase: mqnA (Asera_19450).
2. 3-[(1-Carboxyvinyl)oxy]benzoate => 6-Amino-6-deoxyfutalosine. S-Adenosyl-L-methionine + 3-[(1-Carboxyvinyl)oxy]benzoate + H2O <=> 6-Amino-6-deoxyfutalosine + L-Methionine + HCO3- (R10667, EC 2.5.1.120). Catalysed by aminodeoxyfutalosine synthase: Asera_19140.
3. 6-Amino-6-deoxyfutalosine => Futalosine. 6-Amino-6-deoxyfutalosine + H2O <=> Futalosine + Ammonia (R10695, EC 3.5.4.40). Catalysed by aminodeoxyfutalosine deaminase: Asera_12580, Asera_63930.
4. Futalosine => Dehypoxanthine futalosine. Futalosine + H2O <=> Dehypoxanthine futalosine + Hypoxanthine (R08587, EC 3.2.2.26). Catalysed by futalosine hydrolase: mqnB (Asera_03960).
5. Dehypoxanthine futalosine => Cyclic dehypoxanthine futalosine. Dehypoxanthine futalosine + S-Adenosyl-L-methionine <=> Cyclic dehypoxanthine futalosine + 5'-Deoxyadenosine + L-Methionine (R08588, EC 1.21.98.1). Catalysed by cyclic dehypoxanthinyl futalosine synthase: mqnC (Asera_19700).
6. Cyclic dehypoxanthine futalosine => 1,4-Dihydroxy-6-naphthoate. Cyclic dehypoxanthine futalosine <=> 1,4-Dihydroxy-6-naphthoate + Glycerone (R08589, EC 4.1.99.29). Catalysed by 5,8-dihydroxy-2-naphthoate synthase: mqnD (Asera_03970).

## Reaction sequence 2 (genes listed for only part of it)
1. Chorismate <=> 4-Hydroxybenzoate. Reaction R01302. No gene is listed for this step.
2. 4-Hydroxybenzoate + all-trans-Polyprenyl diphosphate => 4-Hydroxy-3-polyprenylbenzoate. all-trans-Polyprenyl diphosphate + 4-Hydroxybenzoate <=> 4-Hydroxy-3-polyprenylbenzoate + Diphosphate (R05000, EC 2.5.1.39). Catalysed by 4-hydroxybenzoate polyprenyltransferase: ubiA (Asera_06640).
3. 4-Hydroxy-3-polyprenylbenzoate => 2-Polyprenylphenol. 2-Polyprenylphenol + CO2 <=> 4-Hydroxy-3-polyprenylbenzoate (R04985, EC 4.1.1.98). Catalysed by 4-hydroxy-3-polyprenylbenzoate decarboxylase: Asera_06650; flavin prenyltransferase: ubiX (Asera_06610).
4. 2-Polyprenylphenol => 2-Polyprenyl-6-hydroxyphenol. Reaction R08768. No gene is listed for this step.
5. 2-Polyprenyl-6-hydroxyphenol => 2-Polyprenyl-6-methoxyphenol. 2-Polyprenyl-6-hydroxyphenol + S-Adenosyl-L-methionine <=> 2-Polyprenyl-6-methoxyphenol + S-Adenosyl-L-homocysteine (R08769, EC 2.1.1.222). Catalysed by 2-polyprenyl-6-hydroxyphenyl methylase / 3-demethylubiquinone-9 3-methyltransferase: ubiG (Asera_18870).
6. 2-Polyprenyl-6-methoxyphenol => 2-Methoxy-6-all-trans-polyprenyl-1,4-benzoquinol. Reaction R12658. No gene is listed for this step.
7. 2-Methoxy-6-all-trans-polyprenyl-1,4-benzoquinol => 5-Methoxy-2-methyl-3-(all-trans-polyprenyl)benzene-1,4-diol. S-Adenosyl-L-methionine + 2-Methoxy-6-all-trans-polyprenyl-1,4-benzoquinol <=> S-Adenosyl-L-homocysteine + 5-Methoxy-2-methyl-3-(all-trans-polyprenyl)benzene-1,4-diol (R09737, EC 2.1.1.201). Catalysed by demethylmenaquinone methyltransferase / 2-methoxy-6-polyprenyl-1,4-benzoquinol methylase: menG (Asera_19750).
8. 5-Methoxy-2-methyl-3-(all-trans-polyprenyl)benzene-1,4-diol => 3-Demethylubiquinol. Reaction R12067. No gene is listed for this step.
9. 3-Demethylubiquinol => Ubiquinol. S-Adenosyl-L-methionine + 3-Demethylubiquinol <=> S-Adenosyl-L-homocysteine + Ubiquinol (R12657, EC 2.1.1.64). Catalysed by 2-polyprenyl-6-hydroxyphenyl methylase / 3-demethylubiquinone-9 3-methyltransferase: ubiG.

## Further reactions
  (1R,6R)-6-Hydroxy-2-succinylcyclohexa-2,4-diene-1-carboxylate => 2-Succinylbenzoate. 2-Succinylbenzoate + H2O <=> (1R,6R)-6-Hydroxy-2-succinylcyclohexa-2,4-diene-1-carboxylate (R04031, EC 4.2.1.113). Catalysed by o-succinylbenzoate synthase: menC (Asera_29470).
  Demethylmenaquinol => Menaquinol. Demethylmenaquinol + S-Adenosyl-L-methionine <=> Menaquinol + S-Adenosyl-L-homocysteine (R09736, EC 2.1.1.163). Catalysed by demethylmenaquinone methyltransferase / 2-methoxy-6-polyprenyl-1,4-benzoquinol methylase: menG.
  Phylloquinone => Phylloquinol. Phylloquinone + NADH + H+ <=> Phylloquinol + NAD+ (R03816, EC 1.6.5.2). Catalysed by NAD(P)H dehydrogenase (quinone): Asera_41870, Asera_46020; NAD(P)H dehydrogenase (quinone): wrbA (Asera_02210); NAD(P)H dehydrogenase (quinone): Asera_41720, Asera_42700, Asera_57850.
  Menaquinone => Menaquinol. Menaquinone + H+ + NADH <=> Menaquinol + NAD+ (R02964, EC 1.6.5.2). Catalysed by NAD(P)H dehydrogenase (quinone): Asera_41870, Asera_46020; NAD(P)H dehydrogenase (quinone): wrbA; NAD(P)H dehydrogenase (quinone): Asera_41720, Asera_42700, Asera_57850.
  3-(4-Hydroxyphenyl)pyruvate => Homogentisate. 3-(4-Hydroxyphenyl)pyruvate + Oxygen <=> Homogentisate + CO2 (R02521, EC 1.13.11.27). Catalysed by 4-hydroxyphenylpyruvate dioxygenase: Asera_19040.
  2-Polyprenyl-6-methoxy-1,4-benzoquinone + S-Adenosyl-L-methionine <=> 2-Polyprenyl-3-methyl-6-methoxy-1,4-benzoquinone + S-Adenosyl-L-homocysteine (R08774). Catalysed by demethylmenaquinone methyltransferase / 2-methoxy-6-polyprenyl-1,4-benzoquinol methylase: menG.

This pathway is Ubiquinone and other terpenoid-quinone biosynthesis - Actinocatenispora sera.
KEGG pathway aser00130
Class: Metabolism > Metabolism of cofactors and vitamins

Ubiquinone (UQ), also called coenzyme Q, and plastoquinone (PQ) are electron carriers in oxidative phosphorylation and photosynthesis, respectively. The quinoid nucleus of ubiquinone is derived from the shikimate pathway; 4-hydroxybenzoate is directly formed from chorismate in bacteria, while it can be formed from either chorismate or tyrosine in yeast. The following biosynthesis of terpenoid moiety involves reactions of prenylation, decarboxylation, and three hydroxylations alternating with three methylations. The order of these reactions are somewhat different between bacteria and yeast. Phylloquinone (vitamin K1), menaquinone (vitamin K2), and tocopherol (vitamin E) are fat-soluble vitamins. Phylloquinone is a compound present in all photosynthetic plants serving as a cofactor for photosystem I-mediated electron transport. Menaquinone is an obligatory component of the electron-transfer pathway in bacteria.

## Modules complete in this genome
  Menaquinone biosynthesis, futalosine pathway (M00930)
